A KEGG organism pathway
Organism: Nostoc cf. commune (Prokaryotes > Bacteria > Cyanobacteriota > Nostoc)
The steps and any description are KEGG's general ones. This genome's genes are matched to them by orthology.
Only part of this genome's gene assignments is listed here.

## Reaction sequence 1
(1) D-Glucose 1-phosphate => dTDP-glucose. dTTP + D-Glucose 1-phosphate <=> Diphosphate + dTDP-glucose (R02328, EC 2.7.7.24). Catalysed by glucose-1-phosphate thymidylyltransferase: rfbA (ANSO36C_08200).
(2) dTDP-glucose => dTDP-4-oxo-6-deoxy-D-glucose. dTDP-glucose <=> dTDP-4-oxo-6-deoxy-D-glucose + H2O (R06513, EC 4.2.1.46). Catalysed by dTDP-glucose 4,6-dehydratase: rfbB_2 (ANSO36C_61670).
(3) dTDP-4-oxo-6-deoxy-D-glucose <=> dTDP-4-dehydro-beta-L-rhamnose (R06514, EC 5.1.3.13). Catalysed by dTDP-4-dehydrorhamnose 3,5-epimerase: rfbC (ANSO36C_03160), ANSO36C_05930, rfbC-2 (ANSO36C_08190).
(4) dTDP-4-dehydro-beta-L-rhamnose => dTDP-L-rhamnose. dTDP-L-rhamnose + NADP+ <=> dTDP-4-dehydro-beta-L-rhamnose + NADPH + H+ (R02777, EC 1.1.1.133). Catalysed by dTDP-4-dehydrorhamnose reductase: rfbD (ANSO36C_08180), ANSO36C_50740.

Name of this pathway: Polyketide sugar unit biosynthesis - Nostoc cf. commune
KEGG pathway ncf00523
Class: Metabolism > Metabolism of terpenoids and polyketides

## Modules complete in this genome
* dTDP-L-Rha biosynthesis, Glc-1P => dTDP-L-Rha (M00793)
